A KEGG organism pathway
Organism: Ampullimonas aquatilis (Prokaryotes > Bacteria > Betaproteobacteria > Ampullimonas)
Derived from the reference map by orthology, which does not show that the pathway is active here.
Only part of this genome's gene assignments is listed here.

Reactions
  2-Hydroxy-2,4-pentadienoate => 4-Hydroxy-2-oxopentanoate. 2-Hydroxy-2,4-pentadienoate + H2O <=> 4-Hydroxy-2-oxopentanoate (R02601, EC 4.2.1.80). Catalysed by 2-oxopent-4-enoate/cis-2-oxohex-4-enoate hydratase: dmpE (ACMYR3_10275).
  4-Hydroxy-2-oxopentanoate => Pyruvate + Acetaldehyde. Acetaldehyde + Pyruvate <=> 4-Hydroxy-2-oxopentanoate (R00750, EC 4.1.3.39). Catalysed by 4-hydroxy-2-oxovalerate/4-hydroxy-2-oxohexanoate aldolase: dmpG (ACMYR3_10250), dmpG (ACMYR3_10405), dmpG (ACMYR3_13290).
  Acetaldehyde => Acetyl-CoA. Acetaldehyde + CoA + NAD+ <=> Acetyl-CoA + NADH + H+ (R00228, EC 1.2.1.10). Catalysed by acetaldehyde/propanal dehydrogenase: ACMYR3_10255, ACMYR3_10410, ACMYR3_13285.
  gamma-Oxalocrotonate => 2-Hydroxy-2,4-pentadienoate. gamma-Oxalocrotonate <=> 2-Hydroxy-2,4-pentadienoate + CO2 (R02602, EC 4.1.1.77). Catalysed by 2-oxo-3-hexenedioate decarboxylase: dmpH (ACMYR3_10270).

This pathway is Dioxin degradation - Ampullimonas aquatilis.
KEGG pathway aaqa00621
Class: Metabolism > Xenobiotics biodegradation and metabolism
